FMN biosynthesis in Serratia symbiotica str. Tucson

Class: Cofactor biosynthesis. Proteins placed by automatic annotation (unreviewed entries).

Sub-pathway: FMN from riboflavin (ATP route)
Step 1 of 1: riboflavin kinase (EC 2.7.1.26); FAD synthase (EC 2.7.7.2). Genes: ribF (SSYM_2438, E9CPI5)
  riboflavin + ATP = FMN + ADP + H(+) [RHEA:14357]
  FMN + ATP + H(+) = FAD + diphosphate [RHEA:17237]
